A KEGG organism pathway
Organism: Vagococcus lutrae (Prokaryotes > Bacteria > Bacilli > Vagococcus)
The steps and any description are KEGG's general ones. This genome's genes are matched to them by orthology.
Only part of this genome's gene assignments is listed here.

Reactions
- L-Methionine => S-Adenosyl-L-methionine. Orthophosphate + Diphosphate + S-Adenosyl-L-methionine <=> ATP + L-Methionine + H2O (R00177, EC 2.5.1.6). Catalysed by S-adenosylmethionine synthetase: metK (M2919_03830).
- Tetrahydrofolate <=> 5,10-Methylenetetrahydrofolate. [Protein]-S8-aminomethyldihydrolipoyllysine + Tetrahydrofolate <=> Dihydrolipoylprotein + 5,10-Methylenetetrahydrofolate + Ammonia (R04125, EC 2.1.2.10). Catalysed by glycine cleavage system T protein (aminomethyltransferase): gcvT (M2919_00795).
- 5,10-Methylenetetrahydrofolate <=> Dihydrofolate. dUMP + 5,10-Methylenetetrahydrofolate <=> Dihydrofolate + dTMP (R02101, EC 2.1.1.45). Catalysed by thymidylate synthase: M2919_01590.
- 5,10-Methenyltetrahydrofolate => Folinic acid. Folinic acid <=> 5,10-Methenyltetrahydrofolate + H2O (R02300, EC 2.1.2.10). Catalysed by glycine cleavage system T protein (aminomethyltransferase): gcvT.

Other genes on the map
- gcvPA (M2919_00805): glycine cleavage system P protein (glycine dehydrogenase) subunit 1 [K00282; EC 1.4.4.2]
- gcvPB (M2919_00810): glycine cleavage system P protein (glycine dehydrogenase) subunit 2 [K00283; EC 1.4.4.2]
- lpdA (M2919_00525): dihydrolipoyl dehydrogenase [K00382; EC 1.8.1.4]
- lpdA (M2919_02365): dihydrolipoyl dehydrogenase [K00382; EC 1.8.1.4]
- lpdA (M2919_04645): dihydrolipoyl dehydrogenase [K00382; EC 1.8.1.4]
- M2919_01105: glycine cleavage system protein H [K02437]

The pathway described above: One carbon pool by folate - Vagococcus lutrae
KEGG pathway vlu00670
Class: Metabolism > Metabolism of cofactors and vitamins

Modules complete in this genome
- Glycine cleavage system (M00621)
